Chemokine signaling pathway - Neophocaena asiaeorientalis asiaeorientalis (Yangtze finless porpoise)
KEGG pathway nasi04062
Organism: Neophocaena asiaeorientalis asiaeorientalis (Yangtze finless porpoise) (Eukaryotes > Animals > Mammals > Artiodactyla)
Projected from a reference pathway through KEGG orthologs, so not all of it need apply to this organism.
Class: Organismal Systems > Immune system

Interactions and regulation (reference wiring, genes placed by orthology)
PPBP group (PPBP, CXCL8, CXCL9, CXCL10, CXCL11, CXCL12, CXCL13, CXCL16, CXCL14, CX3CL1, CCL1, CCL5, CCL15, CCL16, CCL17, CCL19, CCL20, CCL21, CCL22, CCL25, CCL27, CCL28, 112405640 [CXCL5_6], 112405696 [PF4], 112398031 [XCL], 112394151 [CCL2], 112408084 [CCL3], 112408082 [CCL4], 112413276 [CCL8], 112394306 [CCL11], 112401755 [CCL13], 112408139 [CCL14], 112399992 [CCL26], 112405468 [CCL27]) activates CXCR1 group (CXCR1, CXCR3, CXCR4, CXCR5, CXCR6, XCR1, CX3CR1, CCR8, CCR6, CCR9, CCR4, CCR7, CCR2, CCR1, CCR3, CCR10, 112411917 [CXCR2], 112403768 [CCR5]) by binding.
CXCR1 group activates JAK2/JAK3 and GNAI2/GNAI1/GNAI3.
CXCR1 group is linked to 112395611 [GNAQ] (relation type not given).
JAK2/JAK3 activates STAT1 group (STAT1, STAT2, STAT3, 112399174 [STAT5B]) by phosphorylation.
GNAI2/GNAI1/GNAI3 inhibits ADCY1 group (ADCY1, ADCY2, ADCY3, ADCY4, ADCY5, ADCY6, ADCY7, ADCY8, ADCY9).
GNAI2/GNAI1/GNAI3 activates LYN group (LYN, HCK, FGR, SRC).
GNAI2/GNAI1/GNAI3 dissociates from GNB1 group (GNB1, GNB2, GNB3, GNB4, GNB5, GNG2, GNG3, GNG4, GNG5, GNG7, GNG8, GNG10, GNG11, GNG12, GNG13, GNGT1, GNGT2).
ADCY1 group activates PRKACA/PRKACB via 3',5'-Cyclic AMP.
GNB1 group activates PREX1, PIK3CD group (PIK3CD, PIK3CB, PIK3CA, PIK3R3, PIK3R1, PIK3R2) and PLCB2 group (PLCB2, PLCB3, PLCB1, PLCB4, PLCG1, PLCG2).
PIK3CD group indirectly activates HRAS/KRAS/NRAS and PRKCZ.
PIK3CD group activates AKT3/AKT1/AKT2 and PREX1 via Phosphatidylinositol-3,4,5-trisphosphate.
PIK3CD group activates ITK.
PIK3CD group activates PTK2 by phosphorylation.
PRKCZ activates MAPK3/MAPK1.
HRAS/KRAS/NRAS activates RAF1/BRAF.
RAF1/BRAF activates MAP2K1 by phosphorylation.
MAP2K1 activates MAPK3/MAPK1 by phosphorylation.
PREX1 activates RAC1/RAC2/RAC3.
RAC1/RAC2/RAC3 indirectly activates PAK1.
AKT3/AKT1/AKT2 acts indirectly on CHUK/IKBKB/IKBKG (phosphorylation).
AKT3/AKT1/AKT2 inhibits GSK3A/GSK3B and FOXO3 by phosphorylation.
CHUK/IKBKB/IKBKG phosphorylates NFKBIA/NFKBIB.
NFKBIA/NFKBIB dissociates from NFKB1/RELA.
ITK activates VAV1/VAV2/112397808 [VAV].
VAV1/VAV2/112397808 [VAV] activates RAC1/RAC2/RAC3 and RHOA.
VAV1/VAV2/112397808 [VAV] indirectly activates CDC42.
CDC42 activates PAK1, WAS and the complex of PARD3 + PRKCZ + TIAM1.
RHOA activates ROCK1/ROCK2.
PTK2 activates PXN by phosphorylation.
PTK2 binds BCAR1.
BCAR1 binds CRK/CRKL.
PLCB2 group activates D-myo-Inositol 1,4,5-trisphosphate.
PLCB2 group activates PRKCB/PRKCD via Diacylglycerol.
PRKCB/PRKCD indirectly activates NCF1 and PTK2B.
PTK2B activates the complex of PTK2 + CRK/CRKL + BCAR1 + PXN.
LYN group activates SHC1 group (SHC1, SHC2, SHC3, SHC4) and ITK.
LYN group activates PIK3CD group, the complex of DOCK2 + ELMO1, PTK2B and PTK2 by phosphorylation.
LYN group is linked to PIK3CG/PIK3R5/PIK3R6 (relation type not given).
SHC1 group binds GRB2.
GRB2 binds SOS2/SOS1.
SOS2/SOS1 indirectly activates HRAS/KRAS/NRAS.
PIK3CG/PIK3R5/PIK3R6 is linked to Phosphatidylinositol-3,4,5-trisphosphate (relation type not given).
PIK3CG/PIK3R5/PIK3R6 is linked to ITK, PTK2, HRAS/KRAS/NRAS and PRKCZ (relation type not given).
The complex of DOCK2 + ELMO1 activates RAC1/RAC2/RAC3.
PTK2B binds PXN and CRK/CRKL.
112395611 [GNAQ] is linked to PLCB2 group (relation type not given).
GRK1 group (GRK1, GRK7, GRK3, GRK2, GRK6, GRK5) phosphorylates CXCR1 group.
TIAM1 activates RAC1/RAC2/RAC3.
ARRB2/ARRB1 binds CXCR1 group.
Diacylglycerol indirectly activates RASGRP2.
RASGRP2 activates RAP1A/RAP1B/112407608 [RAP1B].
RAP1A/RAP1B/112407608 [RAP1B] indirectly activates CDC42.
Calcium cation indirectly activates RASGRP2.
Calcium cation activates PRKCB/PRKCD.

Genes
GRK1 (112404606): rhodopsin kinase [K00909; EC 2.7.11.14]
GRK7 (112415908): rhodopsin kinase [K00909; EC 2.7.11.14]
GRK3 (112397265): beta-adrenergic receptor kinase 2 [K00910; EC 2.7.11.15]
GRK2 (112402130): beta-adrenergic receptor kinase 1 isoform X1 [K00910; EC 2.7.11.15]
PIK3CD (112402798): phosphatidylinositol 4,5-bisphosphate 3-kinase catalytic subunit delta isoform isoform X1 [K00922; EC 2.7.1.153]
PIK3CB (112403325): phosphatidylinositol 4,5-bisphosphate 3-kinase catalytic subunit beta isoform [K00922; EC 2.7.1.153]
PIK3CA (112406349): LOW QUALITY PROTEIN: phosphatidylinositol 4,5-bisphosphate 3-kinase catalytic subunit alpha isoform [K00922; EC 2.7.1.153]
PLCG1 (112398380): 1-phosphatidylinositol 4,5-bisphosphate phosphodiesterase gamma-1 isoform X1 [K01116; EC 3.1.4.11]
BAD (112402326): bcl2-associated agonist of cell death [K02158]
NFKB1 (112393728): nuclear factor NF-kappa-B p105 subunit isoform X1 [K02580]
NFKBIB (112415362): NF-kappa-B inhibitor beta [K02581]
PIK3R3 (112400438): phosphatidylinositol 3-kinase regulatory subunit gamma [K02649]
PIK3R1 (112404930): phosphatidylinositol 3-kinase regulatory subunit alpha isoform X1 [K02649]
PIK3R2 (112414874): phosphatidylinositol 3-kinase regulatory subunit beta [K02649]
HRAS (112402519): GTPase HRas isoform X1 [K02833]
GSK3B (112415982): glycogen synthase kinase-3 beta isoform X1 [K03083; EC 2.7.11.26]
SOS2 (112391586): son of sevenless homolog 2 isoform X1 [K03099]
SOS1 (112405189): son of sevenless homolog 1 isoform X1 [K03099]
CXCR1 (112411919): C-X-C chemokine receptor type 1 [K04175]
CCR1 (112403766): C-C chemokine receptor type 1 [K04176]
CCR2 (112403763): C-C chemokine receptor type 2 [K04177]
CCR3 (112403765): C-C chemokine receptor type 3 [K04178]
CCR4 (112398788): C-C chemokine receptor type 4 [K04179]
112403768: C-C chemokine receptor type 5 [K04180]
CCR6 (112399623): C-C chemokine receptor type 6 [K04181]
CCR7 (112400073): C-C chemokine receptor type 7 [K04182]
CCR8 (112405642): C-C chemokine receptor type 8 [K04183]
CCR9 (112403764): C-C chemokine receptor type 9 isoform X1 [K04184]
CCR10 (112399840): C-C chemokine receptor type 10 [K04185]
CXCR3 (112408888): C-X-C chemokine receptor type 3 [K04188]
CXCR4 (112412428): C-X-C chemokine receptor type 4 [K04189]
CXCR5 (112403937): C-X-C chemokine receptor type 5 [K04190]
CXCR6 (112403769): C-X-C chemokine receptor type 6 [K04191]
CX3CR1 (112415792): CX3C chemokine receptor 1 [K04192]
XCR1 (112403770): chemokine XC receptor 1 [K04193]
PARD3 (112413880): partitioning defective protein 3 [K04237]
PRKACA (112414741): cAMP-dependent protein kinase catalytic subunit alpha [K04345; EC 2.7.11.11]
PRKACB (112415075): cAMP-dependent protein kinase catalytic subunit beta isoform X1 [K04345; EC 2.7.11.11]
GNG12 (112392790): guanine nucleotide-binding protein G(I)/G(S)/G(O) subunit gamma-12 [K04347]
RAP1A (112413011): ras-related protein Rap-1A isoform X1 [K04353]
GRB2 (112410317): growth factor receptor-bound protein 2 [K04364]
BRAF (112398096): serine/threonine-protein kinase B-raf isoform X1 [K04365; EC 2.7.11.1]
RAF1 (112407243): RAF proto-oncogene serine/threonine-protein kinase isoform X1 [K04366; EC 2.7.11.1]
MAP2K1 (112393112): dual specificity mitogen-activated protein kinase kinase 1 [K04368; EC 2.7.12.2]
MAPK3 (112399342): mitogen-activated protein kinase 3 [K04371; EC 2.7.11.24]
MAPK1 (112412232): mitogen-activated protein kinase 1 [K04371; EC 2.7.11.24]
RAC1 (112399896): ras-related C3 botulinum toxin substrate 1 [K04392]
CDC42 (112414286): cell division control protein 42 homolog [K04393]
PAK1 (112402658): serine/threonine-protein kinase PAK 1 isoform X1 [K04409; EC 2.7.11.1]
CRK (112392998): adapter molecule crk isoform X1 [K04438]
CRKL (112412224): crk-like protein [K04438]
ARRB2 (112393487): beta-arrestin [K04439]
ARRB1 (112411070): beta-arrestin [K04439]
JAK2 (112392497): tyrosine-protein kinase JAK2 [K04447; EC 2.7.10.2]
AKT3 (112405757): RAC-gamma serine/threonine-protein kinase isoform X1 [K04456; EC 2.7.11.1]
AKT1 (112408453): RAC-alpha serine/threonine-protein kinase [K04456; EC 2.7.11.1]
AKT2 (112415459): RAC-beta serine/threonine-protein kinase [K04456; EC 2.7.11.1]
CHUK (112392983): inhibitor of nuclear factor kappa-B kinase subunit alpha isoform X1 [K04467; EC 2.7.11.10]
RHOA (112395211): transforming protein RhoA [K04513]
ROCK1 (112408295): rho-associated protein kinase 1 isoform X1 [K04514; EC 2.7.11.39]
GNB1 (112409899): guanine nucleotide-binding protein G(I)/G(S)/G(T) subunit beta-1 [K04536]
GNB2 (112399926): guanine nucleotide-binding protein G(I)/G(S)/G(T) subunit beta-2 [K04537]
GNB4 (112406364): guanine nucleotide-binding protein subunit beta-4 isoform X1 [K04538]
GNB5 (112405787): guanine nucleotide-binding protein subunit beta-5 isoform X1 [K04539]
GNG3 (112402139): guanine nucleotide-binding protein G(I)/G(S)/G(O) subunit gamma-3 [K04540]
GNG4 (112410724): guanine nucleotide-binding protein G(I)/G(S)/G(O) subunit gamma-4 [K04541]
GNG5 (112415074): guanine nucleotide-binding protein G(I)/G(S)/G(O) subunit gamma-5 isoform X1 [K04542]
GNG7 (112396396): guanine nucleotide-binding protein G(I)/G(S)/G(O) subunit gamma-7 [K04543]
GNG8 (112415625): guanine nucleotide-binding protein G(I)/G(S)/G(O) subunit gamma-8 [K04544]
GNG10 (112391353): guanine nucleotide-binding protein G(I)/G(S)/G(O) subunit gamma-10 [K04545]
GNG11 (112414544): guanine nucleotide-binding protein G(I)/G(S)/G(O) subunit gamma-11 isoform X1 [K04546]
GNG13 (112409571): guanine nucleotide-binding protein G(I)/G(S)/G(O) subunit gamma-13 [K04547]
GNGT1 (112414575): guanine nucleotide-binding protein G(T) subunit gamma-T1 [K04548]
GNGT2 (112398559): guanine nucleotide-binding protein G(I)/G(S)/G(O) subunit gamma-T2 [K04549]
GNAI2 (112394627): guanine nucleotide-binding protein G(i) subunit alpha-2 [K04630]
GNAI1 (112395048): guanine nucleotide-binding protein G(i) subunit alpha-1 [K04630]
GNAI3 (112397853): guanine nucleotide-binding protein G(k) subunit alpha [K04630]
112395611: guanine nucleotide-binding protein G(q) subunit alpha [K04634]
STAT3 (112399936): signal transducer and activator of transcription 3 isoform X1 [K04692]
NFKBIA (112411167): NF-kappa-B inhibitor alpha [K04734]
RELA (112402272): transcription factor p65 [K04735]
112411917: C-X-C chemokine receptor type 2 isoform X1 [K05050]
112405696: platelet factor 4 [K05407]
112408084: C-C motif chemokine 3-like [K05408]
CXCL9 (112405671): C-X-C motif chemokine 9 [K05416]
112405640: C-X-C motif chemokine 5/6 [K05506]
112398031: lymphotactin-like [K05507]
CX3CL1 (112401238): C-X3-C motif chemokine 1 [K05508]
CCL15 (112408113): C-C motif chemokine 15/23 [K05511]
CCL19 (112405456): C-C motif chemokine 19 [K05512]
CCL28 (112396568): C-C motif chemokine 28 [K05513]
CCL1 (112401741): C-C motif chemokine 1 [K05514]
SRC (112398489): proto-oncogene tyrosine-protein kinase Src [K05704; EC 2.7.10.2]
PTK2 (112397030): focal adhesion kinase 1 isoform X1 [K05725; EC 2.7.10.2]
BCAR1 (112393343): breast cancer anti-estrogen resistance protein 1 isoform X1 [K05726]
112397808: guanine nucleotide exchange factor VAV3-like [K05730]
VAV1 (112400141): proto-oncogene vav isoform X1 [K05730]
VAV2 (112411268): guanine nucleotide exchange factor VAV2 [K05730]
TIAM1 (112408564): T-lymphoma invasion and metastasis-inducing protein 1 isoform X1 [K05731]
WAS (112415994): LOW QUALITY PROTEIN: wiskott-Aldrich syndrome protein [K05747]
PXN (112397371): paxillin isoform X1 [K05760]
LYN (112398227): tyrosine-protein kinase Lyn isoform X1 [K05854; EC 2.7.10.2]
PLCB2 (112391181): 1-phosphatidylinositol 4,5-bisphosphate phosphodiesterase beta-2 isoform X1 [K05858; EC 3.1.4.11]
PLCB3 (112402291): 1-phosphatidylinositol 4,5-bisphosphate phosphodiesterase beta-3 [K05858; EC 3.1.4.11]
PLCB1 (112412530): 1-phosphatidylinositol 4,5-bisphosphate phosphodiesterase beta-1 [K05858; EC 3.1.4.11]
PLCB4 (112412538): 1-phosphatidylinositol 4,5-bisphosphate phosphodiesterase beta-4 [K05858; EC 3.1.4.11]
PLCG2 (112393390): 1-phosphatidylinositol 4,5-bisphosphate phosphodiesterase gamma-2 isoform X1 [K05859; EC 3.1.4.11]
PTK2B (112414976): protein-tyrosine kinase 2-beta isoform X1 [K05871; EC 2.7.10.2]
PRKCD (112400532): protein kinase C delta type isoform X1 [K06068; EC 2.7.11.13]
SHC1 (112401764): SHC-transforming protein 1 isoform X1 [K06279]
IKBKB (112413114): inhibitor of nuclear factor kappa-B kinase subunit beta isoform X1 [K07209; EC 2.7.11.10]
IKBKG (112400454): NF-kappa-B essential modulator isoform X1 [K07210]
ITK (112409812): tyrosine-protein kinase ITK\/TSK isoform X1 [K07363; EC 2.7.10.2]
GNB3 (112391810): guanine nucleotide-binding protein G(I)/G(S)/G(T) subunit beta-3 isoform X1 [K07825]
GNG2 (112392854): guanine nucleotide-binding protein G(I)/G(S)/G(O) subunit gamma-2 isoform X1 [K07826]
KRAS (112391643): GTPase KRas isoform X1 [K07827]
NRAS (112413065): GTPase NRas [K07828]
RAP1B (112393952): LOW QUALITY PROTEIN: ras-related protein Rap-1b [K07836]
112407608: ras-related protein Rap-1b-like [K07836]
RAC2 (112410787): ras-related C3 botulinum toxin substrate 2 [K07860]
RAC3 (112410198): ras-related C3 botulinum toxin substrate 3 [K07861]
NCF1 (112401116): neutrophil cytosol factor 1 isoform X1 [K08011]
ADCY1 (112400149): adenylate cyclase type 1 [K08041; EC 4.6.1.1]
ADCY2 (112404518): adenylate cyclase type 2 [K08042; EC 4.6.1.1]
ADCY3 (112412774): adenylate cyclase type 3 isoform X1 [K08043; EC 4.6.1.1]
ADCY4 (112405010): adenylate cyclase type 4 isoform X1 [K08044; EC 4.6.1.1]
ADCY5 (112407274): LOW QUALITY PROTEIN: adenylate cyclase type 5 [K08045; EC 4.6.1.1]
ADCY6 (112394265): adenylate cyclase type 6 [K08046; EC 4.6.1.1]
ADCY7 (112401228): adenylate cyclase type 7 isoform X1 [K08047; EC 4.6.1.1]
ADCY8 (112397114): adenylate cyclase type 8 [K08048; EC 4.6.1.1]
ADCY9 (112409457): adenylate cyclase type 9 [K08049; EC 4.6.1.1]
GRK6 (112400058): G protein-coupled receptor kinase 6 isoform X1 [K08291; EC 2.7.11.16]
GRK5 (112406916): G protein-coupled receptor kinase 5 isoform X1 [K08291; EC 2.7.11.16]
GSK3A (112415396): glycogen synthase kinase-3 alpha [K08822; EC 2.7.11.26]
FGR (112414258): tyrosine-protein kinase Fgr isoform X1 [K08891; EC 2.7.10.2]
HCK (112398513): tyrosine-protein kinase HCK isoform X1 [K08893; EC 2.7.10.2]
FOXO3 (112406578): forkhead box protein O3 [K09408]
PPBP (112405695): platelet basic protein [K10029]
CXCL8 (112405659): interleukin-8 [K10030]
CXCL12 (112395745): C-X-C motif chemokine 12 [K10031]
CXCL13 (112405608): C-X-C motif chemokine 13 [K10032]
CXCL14 (112404382): C-X-C motif chemokine 14 [K10033]
CXCL16 (112393539): C-X-C motif chemokine 16 [K10035]
JAK3 (112414751): tyrosine-protein kinase JAK3 [K11218; EC 2.7.10.2]
STAT1 (112392137): signal transducer and activator of transcription 1-alpha/beta [K11220]
STAT2 (112394097): signal transducer and activator of transcription 2 isoform X1 [K11221]
112399174: signal transducer and activator of transcription 5B [K11224]
RASGRP2 (112402393): RAS guanyl-releasing protein 2 isoform X1 [K12361]
PREX1 (112403056): phosphatidylinositol-3,4,5-trisphosphate-dependent Rac exchanger 1 protein [K12365]
ELMO1 (112415724): engulfment and cell motility protein 1 [K12366]
DOCK2 (112405061): dedicator of cytokinesis protein 2 [K12367]
CCL5 (112408067): C-C motif chemokine 5 [K12499]
CXCL10 (112405656): C-X-C motif chemokine 10 [K12671]
CXCL11 (112405690): C-X-C motif chemokine 11 [K12672]
112408082: C-C motif chemokine 4 [K12964]
CCL25 (112400264): C-C motif chemokine 25 [K13072]
112394151: C-C motif chemokine 2 [K14624]
CCL20 (112396755): C-C motif chemokine 20 [K14625]
CCL21 (112405433): C-C motif chemokine 21 [K16062]
112401755: C-C motif chemokine 13 [K16595]
112413276: C-C motif chemokine 8 [K16596]
112394306: C-C motif chemokine 11 [K16597]
CCL27 (112405398): C-C motif chemokine 27 [K16598]
112405468: C-C motif chemokine 27 [K16598]
ROCK2 (112394771): rho-associated protein kinase 2 isoform X1 [K17388; EC 2.7.11.39]
SHC2 (112396342): SHC-transforming protein 2 [K17447]
SHC3 (112390850): SHC-transforming protein 3 [K17448]
SHC4 (112402165): SHC-transforming protein 4 isoform X1 [K17449]
PRKCZ (112409910): LOW QUALITY PROTEIN: protein kinase C zeta type [K18952; EC 2.7.11.13]
PRKCB (112399411): protein kinase C beta type isoform X1 [K19662; EC 2.7.11.13]
CCL17 (112401258): C-C motif chemokine 17 [K21083]
112408139: C-C motif chemokine 14 [K21092]
CCL16 (112408140): C-C motif chemokine 16 [K21093]
CCL22 (112401289): C-C motif chemokine 22 [K21095]
112399992: C-C motif chemokine 26 [K21096]
PIK3CG (112410487): phosphatidylinositol 4,5-bisphosphate 3-kinase catalytic subunit gamma isoform isoform X1 [K21289; EC 2.7.1.153]
PIK3R5 (112401896): LOW QUALITY PROTEIN: phosphoinositide 3-kinase regulatory subunit 5 [K21290]
PIK3R6 (112401930): phosphoinositide 3-kinase regulatory subunit 6 [K21290]
